Ether lipid metabolism - Shewanella denitrificans
KEGG pathway sdn00565
Organism: Shewanella denitrificans (Prokaryotes > Bacteria > other Gammaproteobacteria > Shewanella)
The steps and any description are KEGG's general ones. This genome's genes are matched to them by orthology.
Class: Metabolism > Lipid metabolism

[Reactions]
O-1-Alk-1-enyl-2-acyl-sn-glycero-3-phosphoethanolamine => 1-(1-Alkenyl)-sn-glycero-3-phosphoethanolamine. O-1-Alk-1-enyl-2-acyl-sn-glycero-3-phosphoethanolamine + H2O <=> 1-(1-Alkenyl)-sn-glycero-3-phosphoethanolamine + Carboxylate (R07379, EC 3.1.1.4). Catalysed by phospholipase A1/A2: Sden_0955.
1-Radyl-2-acyl-sn-glycero-3-phosphocholine => 1-Organyl-2-lyso-sn-glycero-3-phosphocholine. 1-Radyl-2-acyl-sn-glycero-3-phosphocholine + H2O <=> 1-Organyl-2-lyso-sn-glycero-3-phosphocholine + Carboxylate (R07387, EC 3.1.1.4). Catalysed by phospholipase A1/A2: Sden_0955.
